One subsystem of AGORA2 Enhydrobacter aerosaccus ATCC 27094, a genome-scale metabolic model of Enhydrobacter aerosaccus ATCC 27094, version 2.01: 6 reactions and 24 genes.

reaction | equation | compartment | EC | gene rule | PMID
Sulfate adenyltransferase | ATP + GTP + Water + sulfate => 5-adenylyl sulfate(2-) + GDP + hydrogenphosphate + Diphosphate | cytosol | 2.7.7.4 | Enhydrobacter_aerosaccus_ATCC_27094__.RAST.CDS.1918 and (Enhydrobacter_aerosaccus_ATCC_27094__.RAST.CDS.1214 or Enhydrobacter_aerosaccus_ATCC_27094__.RAST.CDS.5439) | -
sulfite reductase (NADPH2) | 3 Water + Hydrogen sulfide + 3 Nicotinamide adenine dinucleotide phosphate <=> 5 proton + 3 Nicotinamide adenine dinucleotide phosphate - reduced + Sulfite | cytosol | 1.8.2.2 | unknown gene and Enhydrobacter_aerosaccus_ATCC_27094__.RAST.CDS.4522 | -
Taurine dioxygenase | 2-Oxoglutarate + O2 + Taurine => Aminoacetaldehyde + Carbon dioxide + proton + Sulfite + Succinate | cytosol | 1.14.11.17 | Enhydrobacter_aerosaccus_ATCC_27094__.RAST.CDS.1574 or Enhydrobacter_aerosaccus_ATCC_27094__.RAST.CDS.5969 or Enhydrobacter_aerosaccus_ATCC_27094__.RAST.CDS.4835 or Enhydrobacter_aerosaccus_ATCC_27094__.RAST.CDS.4752 or Enhydrobacter_aerosaccus_ATCC_27094__.RAST.CDS.2018 or Enhydrobacter_aerosaccus_ATCC_27094__.RAST.CDS.4094 or Enhydrobacter_aerosaccus_ATCC_27094__.RAST.CDS.3539 or Enhydrobacter_aerosaccus_ATCC_27094__.RAST.CDS.5092 or Enhydrobacter_aerosaccus_ATCC_27094__.RAST.CDS.6463 or Enhydrobacter_aerosaccus_ATCC_27094__.RAST.CDS.1551 or Enhydrobacter_aerosaccus_ATCC_27094__.RAST.CDS.2188 or Enhydrobacter_aerosaccus_ATCC_27094__.RAST.CDS.3366 | -
FMN-dependent monooxygenase taurine | Reduced FMN + O2 + Taurine => Aminoacetaldehyde + FMN + Water + proton + Sulfite | cytosol | - | Enhydrobacter_aerosaccus_ATCC_27094__.RAST.CDS.2541 or Enhydrobacter_aerosaccus_ATCC_27094__.RAST.CDS.2697 | -
AMP,sulfite:thioredoxin-disulfide oxidoreductase(adenosine-5-phosphosulfate-forming) | Water + Phosphoadenosine phosphosulfate + Reduced thioredoxin => AMP + 2 proton + hydrogenphosphate + Sulfite + Oxidized thioredoxin | cytosol | 1.8.4.10 | (Enhydrobacter_aerosaccus_ATCC_27094__.RAST.CDS.5735 or Enhydrobacter_aerosaccus_ATCC_27094__.RAST.CDS.1917) and (Enhydrobacter_aerosaccus_ATCC_27094__.RAST.CDS.1917 or Enhydrobacter_aerosaccus_ATCC_27094__.RAST.CDS.5735) | -
Thioredoxin reductase (EC 1.8.1.9) | proton + Nicotinamide adenine dinucleotide phosphate - reduced + Oxidized thioredoxin <=> Nicotinamide adenine dinucleotide phosphate + Reduced thioredoxin | cytosol | 1.8.1.9 | Enhydrobacter_aerosaccus_ATCC_27094__.RAST.CDS.3792 or Enhydrobacter_aerosaccus_ATCC_27094__.RAST.CDS.5141 or Enhydrobacter_aerosaccus_ATCC_27094__.RAST.CDS.5067 or Enhydrobacter_aerosaccus_ATCC_27094__.RAST.CDS.1045 | -

Subsystem: Sulfur metabolism